Protein biosynthesis > aminoacyl-tRNA synthetase activities > glutamyl-tRNA-dependent amidotransferase complex > component GatB
Glycine max, MapMan bin assignment (PLAZA 5.0)

Identifier: 17.2.8.2
Parent bin: Protein biosynthesis > aminoacyl-tRNA synthetase activities > glutamyl-tRNA-dependent amidotransferase complex

Genes assigned to this bin (2):
- LOC100794638 (glutamyl-tRNA(Gln) amidotransferase subunit B, chloroplastic/mitochondrial)
- LOC100813162 (glutamyl-tRNA(Gln) amidotransferase subunit B, chloroplastic/mitochondrial)
